Staphylococcus aureus SA17_S6

Carbohydrate-active enzymes of this genome, by CAZy family (locus or protein name [GenBank protein]).
Taxonomy ID: 1280
Lineage: cellular organisms; Bacteria; Bacillati; Bacillota; Bacilli; Caryophanales; Staphylococcaceae; Staphylococcus
Glycoside Hydrolases (GH) in 13 proteins; GlycosylTransferases (GT) in 21 proteins; Polysaccharide Lyases (PL) in 1 proteins; Carbohydrate Esterases (CE) in 2 proteins; Carbohydrate-Binding Modules (CBM) in 5 proteins

GH1
  UC16_01375 [AJP21518.1]
  UC16_11405 [AJP23345.1]
GH13
  UC16_07765 [AJP22703.1]
GH32
  UC16_10640 [AJP23200.1]
GH73
  UC16_09160 [AJP22961.1]
  UC16_05045 [AJP22197.1]
  UC16_00035 [AJP21270.1]
  UC16_11950 [AJP23448.1]
GH170
  UC16_01000 [AJP21452.1]
GHnc
  UC16_07405 [AJP22634.1]
  UC16_10940 [AJP23256.1]
  UC16_13300 [AJP23696.1]
  UC16_09440 [AJP23011.1]
GT2
  UC16_03180 [AJP21844.1]
  UC16_03520 [AJP21909.1]
  UC16_01335 [AJP21511.1]
  UC16_00155 [AJP21292.1]
GT4
  UC16_00840 [AJP21423.1]
  UC16_02790 [AJP21768.1]
  UC16_11460 [AJP23354.1]
  UC16_02795 [AJP21769.1]
  UC16_00705 [AJP21396.1]
  UC16_00855 [AJP21426.1]
  UC16_00055 [AJP21274.1]
  UC16_07175 [AJP22593.1]
GT8
  UC16_00050 [AJP21273.1]
GT26
  UC16_03160 [AJP21840.1]
GT28
  UC16_04850 [AJP22160.1]
  UC16_06970 [AJP22555.1]
GT51
  UC16_07135 [AJP22585.1]
  UC16_08855 [AJP22909.1]
  UC16_10175 [AJP23115.1]
GT119
  UC16_05355 [AJP22256.1]
  UC16_10880 [AJP23245.1]
PL8
  UC16_09330 [AJP22991.1]
CE4
  UC16_00165 [AJP21294.1]
CE9
  UC16_03505 [AJP21906.1]
CBM50
  UC16_00605 [AJP21377.1]
  UC16_03800 [AJP21959.1]
  UC16_07300 [AJP22616.1]
CBM50+CBM50
  UC16_03310 [AJP21870.1]
CBM50+CBM50+CBM50
  UC16_02240 [AJP21675.1]